A KEGG organism pathway
Organism: Tautonia plasticadhaerens (Prokaryotes > Bacteria > Planctomycetota > Tautonia)
The steps and any description are KEGG's general ones. This genome's genes are matched to them by orthology.

[Reactions]
- L-Methionine => S-Adenosyl-L-methionine. Orthophosphate + Diphosphate + S-Adenosyl-L-methionine <=> ATP + L-Methionine + H2O (R00177, EC 2.5.1.6). Catalysed by S-adenosylmethionine synthetase: metK (ElP_00750).
- 3-Dehydroshikimate => 3,5-Dehydroshikimate. 3-Dehydroshikimate + NADP+ <=> 3,5-Dehydroshikimate + NADPH + H+ (R12885, EC 1.1.1.25). Catalysed by 3-dehydroquinate dehydratase / shikimate dehydrogenase: aroE (ElP_17510).

This pathway is Biosynthesis of various plant secondary metabolites - Tautonia plasticadhaerens.
KEGG pathway tpla00999
Class: Metabolism > Biosynthesis of other secondary metabolites
